23S rRNA modification in Aggregatimonas sangjinii F202Z8

Genome GCF_005943945.1 (Bacteroidota); 5 of 12 orthologous groups present.

- RlmF, 23S rRNA A1618 N6-methylase RlmF (COG3129; EC 2.1.1.181): FGM00_RS02185 (WP_175416176.1, 317 aa)
  adenosine(1618) in 23S rRNA + S-adenosyl-L-methionine = N(6)-methyladenosine(1618) in 23S rRNA + S-adenosyl-L-homocysteine + H(+)
- RlmH, 23S rRNA pseudoU1915 N3-methylase RlmH (COG1576; EC 2.1.1.177): FGM00_RS09395 (WP_138852659.1, 157 aa)
  pseudouridine(1915) in 23S rRNA + S-adenosyl-L-methionine = N(3)-methylpseudouridine(1915) in 23S rRNA + S-adenosyl-L-homocysteine + H(+)
- RlmL, 23S rRNA G2445 N2-methylase RlmL (COG0116; EC 2.1.1.173): FGM00_RS10680 (WP_138852899.1, 388 aa)
  guanosine(2445) in 23S rRNA + S-adenosyl-L-methionine = N(2)-methylguanosine(2445) in 23S rRNA + S-adenosyl-L-homocysteine + H(+)
- RlmN, 23S rRNA A2503 and tRNA A37 adenine C2-methylase RlmN (COG0820; EC 2.1.1.192): FGM00_RS02415 (WP_138851380.1, 346 aa)
  (1) adenosine(2503) in 23S rRNA + 2 reduced [2Fe-2S]-[ferredoxin] + 2 S-adenosyl-L-methionine = 2-methyladenosine(2503) in 23S rRNA + 5'-deoxyadenosine + L-methionine + 2 oxidized [2Fe-2S]-[ferredoxin] + S-adenosyl-L-homocysteine. (2) adenosine(37) in tRNA + 2 reduced [2Fe-2S]-[ferredoxin] + 2 S-adenosyl-L-methionine = 2-methyladenosine(37) in tRNA + 5'-deoxyadenosine + L-methionine + 2 oxidized [2Fe-2S]-[ferredoxin] + S-adenosyl-L-homocysteine
- RluA, 23S rRNA- or tRNA-specific pseudouridine synthase RluA (COG0564; EC 5.4.99.28;EC 5.4.99.29): FGM00_RS03345 (WP_138851550.1, 344 aa), FGM00_RS08495 (WP_138852489.1, 285 aa), FGM00_RS08830 (WP_138852554.1, 237 aa)
  uridine(32) in tRNA = pseudouridine(32) in tRNA; uridine(746) in 23S rRNA = pseudouridine(746) in 23S rRNA
Not found in this genome: RlmE (COG0293), RlmJ (COG2961), RlmK (COG1092), RlmM (COG2933), RlhA (COG0826), MrnC (COG1939), YhaM (COG3481)
